Organism: Bifidobacterium primatium. Proteins placed by automatic annotation (unreviewed entries).

Other members. Genes: CS006_07525 (A0A2M9H8E0)

Pathway: GDP-alpha-D-mannose biosynthesis (nucleotide-sugar biosynthesis) in Bifidobacterium primatium.
